Glycolysis in Elstera cyanobacteriorum

Class: Carbohydrate degradation. Proteins placed by automatic annotation (unreviewed entries).

Sub-pathway: D-glyceraldehyde 3-phosphate and glycerone phosphate from D-glucose
Step 2 of 4: glucose-6-phosphate isomerase (EC 5.3.1.9). Genes: pgi (CHR90_17365, A0A255XKE3)
  alpha-D-glucose 6-phosphate = beta-D-fructose 6-phosphate [RHEA:11816]

Sub-pathway: D-glyceraldehyde 3-phosphate from glycerone phosphate
Step 1 of 1: triose-phosphate isomerase (EC 5.3.1.1). Genes: tpiA (CHR90_10895, A0A255XP50)
  D-glyceraldehyde 3-phosphate = dihydroxyacetone phosphate [RHEA:18585]

Sub-pathway: pyruvate from D-glyceraldehyde 3-phosphate
Step 2 of 5: phosphoglycerate kinase (EC 2.7.2.3). Genes: pgk (CHR90_15720, A0A255XK77)
  (2R)-3-phosphoglycerate + ATP = (2R)-3-phospho-glyceroyl phosphate + ADP [RHEA:14801]
Step 3 of 5: phosphoglycerate mutase (2,3-diphosphoglycerate-dependent) (EC 5.4.2.11); phosphoglycerate mutase (2,3-diphosphoglycerate-independent) (EC 5.4.2.12). Genes: gpmI (CHR90_15735, A0A255XLT5)
  (2R)-2-phosphoglycerate = (2R)-3-phosphoglycerate [RHEA:15901]
Step 4 of 5: phosphopyruvate hydratase (EC 4.2.1.11). Genes: eno (CHR90_10875, A0A255XP41)
  (2R)-2-phosphoglycerate = phosphoenolpyruvate + H2O [RHEA:10164]
Step 5 of 5: pyruvate kinase (EC 2.7.1.40). Genes: pyk (CHR90_08405, A0A255XR47)
  pyruvate + ATP = phosphoenolpyruvate + ADP + H(+) [RHEA:18157]
